A KEGG organism pathway
Organism: Candidatus Schneideria nysicola (Prokaryotes > Bacteria > Enterobacteria > Schneideria)
Derived from the reference map by orthology, which does not show that the pathway is active here.

## Genes
  KEC38_01670: D-alanine--D-alanine ligase [K01921; EC 6.3.2.4]
  murF (KEC38_00675): UDP-N-acetylmuramoyl-tripeptide--D-alanyl-D-alanine ligase [K01929; EC 6.3.2.10]
  mraY (KEC38_00680): phospho-N-acetylmuramoyl-pentapeptide-transferase [K01000; EC 2.7.8.13]
  murG (KEC38_00695): undecaprenyldiphospho-muramoylpentapeptide beta-N-acetylglucosaminyltransferase [K02563; EC 2.4.1.227]

The pathway described above: Vancomycin resistance - Candidatus Schneideria nysicola
KEGG pathway sny01502
Class: Human Diseases > Drug resistance: antimicrobial

Vancomycin (VCM) is a glycopeptide antibiotic agent that inhibits the synthesis of peptidolgycan in the production of bacterial cell walls. It is active in most Gram-positive bacteria and acts by binding to the D-Ala-D-Ala C-terminus of pentapeptide, thus blocking the addition of subunits to the peptidoglycan backbone. The resistance to VCM was first described among enterococci in the late 1980s in Europe. Subsequently, vancomycin-resistant enteococci (VRE) have been observed in many countries. The genes encoding resistance are carried on plasmids that can tranfer themselves from cell to cell and on tranponsons that can jump from plamids to the chromosome. Up to now, at least six resistance operon types are characterized, namely VanA, VanB, VanC, VanD, VanE and VanG. The VanA and VanB operons are detected on plasmids or in the chromosome, whereas the rest are found in the chromosome. In addition, Streptomyces, which is non-pathogenic, non-glycopeptide-producing actinomycete, also shows high-level resistance to VCM. In Streptomyces, novel genes (vanK and vanJ) are characterized with no counterparts found in the resistance clusters of pathogenic bacteria. The expression of vancomycin resistance pathway is induced by the VanS-VanR two component system, and D-Ala-D-Lac or D-Ala-D-Ser dipsipeptides are formed in place of D-Ala-D-Ala dipeptide. Thus, VCM cannot bind to pentadepsipeptide[D-Lac] or pentadepsipeptide[D-Ser]. The D-Ala-D-Lac variation shows high levels of resistance to VCM, especially in VanA type, wheras the D-Ala-D-Ser variation shows low levels of resistance. The modified pepidoglycan can interact with cross-linking enzymes (PBPs), thus cell wall is successfully formed.
